Organism: Cenchrus purpureus
Source: MapMan bin assignment (PLAZA 5.0)

Genes assigned to this bin (4):
GWHGAORA023674, GWHGAORA030472, GWHGAORA045939, GWHGAORA059171

MapMan bin: Protein modification > glycosylation > O-linked glycosylation > serine/threonine O-linked glycosylation > N-acetylglucosamine transferase (SEC)
Identifier: 18.1.2.2.2
Parent bin: Protein modification > glycosylation > O-linked glycosylation > serine/threonine O-linked glycosylation
